Fusarium graminearum KSU23522
=============================

Carbohydrate-active enzymes of this genome, by CAZy family (locus or protein name [GenBank protein]).
Taxonomy ID: 5518
Lineage: cellular organisms; Eukaryota; Opisthokonta; Fungi; Dikarya; Ascomycota; saccharomyceta; Pezizomycotina; leotiomyceta; sordariomyceta; Sordariomycetes; Hypocreomycetidae; Hypocreales; Nectriaceae; Fusarium; Fusarium sambucinum species complex
Glycoside Hydrolases (GH) in 274 proteins; GlycosylTransferases (GT) in 111 proteins; Polysaccharide Lyases (PL) in 24 proteins; Carbohydrate Esterases (CE) in 38 proteins; Auxiliary Activitys (AA) in 72 proteins; Carbohydrate-Binding Modules (CBM) in 65 proteins

GH1 (3): QX201_011815 [WXC52156.1]; QX201_001941 [WXC42155.1]; QX201_011721 [WXC52055.1]
GH2 (10): QX201_002818 [WXC43042.1]; QX201_010112 [WXC50451.1]; QX201_012096 [WXC52440.1]; QX201_012218 [WXC52558.1]; QX201_000941 (Man9) [WXC41124.1]; QX201_005906 [WXC46213.1]; QX201_007592 [WXC47875.1]; QX201_000140 [WXC40301.1]; QX201_005967 [WXC46273.1]; QX201_002673 [WXC42898.1]
GH3 (22): QX201_004201 [WXC44467.1]; QX201_000894 [WXC41078.1]; QX201_005745 [WXC46053.1]; QX201_000221 [WXC40383.1]; QX201_013366 [WXC53725.1]; QX201_000130 [WXC40291.1]; QX201_006047 [WXC46348.1]; QX201_007637 [WXC47921.1]; QX201_008043 [WXC48332.1]; QX201_010948 (fragment) [WXC51246.1]; QX201_004053 [WXC44316.1]; QX201_010251 [WXC50574.1]; QX201_003037 [WXC43273.1]; QX201_006313 (fragment) [WXC46600.1]; QX201_010947 (fragment) [WXC51245.1]; QX201_008001 (fragment) [WXC48288.1]; QX201_004918 [WXC45196.1]; QX201_006264 (fragment) [WXC46559.1]; QX201_006075 (fragment) [WXC46375.1]; QX201_006263 (fragment) [WXC46558.1]; QX201_004668 [WXC44933.1]; QX201_006618 (Cel3B) [WXC46896.1]
GH5 (12): QX201_001869 (fragment) [WXC42084.1]; QX201_004934 [WXC45212.1]; QX201_001834 [WXC42053.1]; QX201_009597 [WXC49921.1]; QX201_013427 [WXC53784.1]; QX201_007591 [WXC47874.1]; QX201_004515 (fragment) [WXC44779.1]; QX201_006695 [WXC46974.1]; QX201_000630 [WXC40801.1]; QX201_010254 [WXC50577.1]; QX201_003099 [WXC43338.1]; QX201_012128 [WXC52471.1]
GH5+CBM1 (1): QX201_010108 [WXC50448.1]
GH7 (2): QX201_004496 (fragment) [WXC44760.1]; QX201_004497 (fragment) [WXC44761.1]
GH7+CBM1 (1): QX201_000676 [WXC40846.1]
GH10 (3): QX201_010773 (Xyl1_2) [WXC51068.1]; QX201_007934 [WXC48221.1]; QX201_010655 [WXC50950.1]
GH10+CBM1 (1): QX201_003820 [WXC44086.1]
GH11 (4): QX201_006332 [WXC46620.1]; QX201_002278 (Xyl4) (fragment) [WXC42502.1]; QX201_002279 (fragment) [WXC42503.1]; QX201_010027 [WXC50368.1]
GH12 (4): QX201_009053 [WXC49371.1]; QX201_005614 [WXC45918.1]; QX201_010076 (Cel12A) [WXC50417.1]; QX201_012477 [WXC52810.1]
GH13 (6): QX201_006664 [WXC46944.1]; QX201_001430 [WXC41638.1]; QX201_013460 [WXC53817.1]; QX201_006596 [WXC46874.1]; QX201_006426 [WXC46712.1]; QX201_004110 (fragment) [WXC44375.1]
GH13+GH133 (1): QX201_012738 [WXC53093.1]
GH15 (1): QX201_001290 [WXC41489.1]
GH15+CBM20 (2): QX201_010436 [WXC50754.1]; QX201_009539 [WXC49867.1]
GH16 (23): QX201_000243 [WXC40405.1]; QX201_004060 [WXC44323.1]; QX201_005602 [WXC45906.1]; QX201_003057 [WXC43294.1]; QX201_007826 [WXC48111.1]; QX201_009359 (fragment) [WXC49682.1]; QX201_012351 [WXC52685.1]; QX201_012674 (fragment) [WXC53024.1]; QX201_006577 [WXC46856.1]; QX201_010151 [WXC50483.1]; QX201_013206 [WXC53564.1]; QX201_011025 [WXC51324.1]; QX201_008548 [WXC48846.1]; QX201_004827 [WXC45099.1]; QX201_006529 [WXC46809.1]; QX201_012329 [WXC52665.1]; QX201_008943 [WXC49264.1]; QX201_000229 [WXC40391.1]; QX201_011259 [WXC51566.1]; QX201_006804 [WXC47083.1]; QX201_009358 (fragment) [WXC49681.1]; QX201_011279 [WXC51586.1]; QX201_002614 [WXC42837.1]
GH17 (6): QX201_006217 [WXC46516.1]; QX201_001447 [WXC41656.1]; QX201_008423 [WXC48714.1]; QX201_005355 [WXC45655.1]; QX201_013113 [WXC53470.1]; QX201_012537 [WXC52872.1]
GH18 (15): QX201_003866 (fragment) [WXC44131.1]; QX201_009189 [WXC49509.1]; QX201_009728 (Chit1) [WXC50055.1]; QX201_003867 (fragment) [WXC44132.1]; QX201_001110 [WXC41300.1]; QX201_004890 [WXC45167.1]; QX201_007736 (fragment) [WXC48021.1]; QX201_009966 [WXC50303.1]; QX201_006292 (Chi1) [WXC46582.1]; QX201_001296 [WXC41497.1]; QX201_005833 [WXC46143.1]; QX201_013415 (fragment) [WXC53772.1]; QX201_002501 [WXC42725.1]; QX201_006962 [WXC47239.1]; QX201_011972 [WXC52316.1]
GH18+CBM18+GH18 (1): QX201_002716 [WXC42942.1]
GH20 (3): QX201_000636 (fragment) [WXC40807.1]; QX201_001482 [WXC41694.1]; QX201_009980 [WXC50320.1]
GH27 (1): QX201_002373 [WXC42594.1]
GH27+CBMnc (1): QX201_010237 [WXC50562.1]
GH28 (8): QX201_012045 (fragment) [WXC52389.1]; QX201_005812 [WXC46120.1]; QX201_004159 [WXC44425.1]; QX201_010041 (Pg1) [WXC50382.1]; QX201_007604 [WXC47888.1]; QX201_006044 [WXC46345.1]; QX201_012046 (fragment) [WXC52390.1]; QX201_012047 (fragment) [WXC52391.1]
GH29 (1): QX201_010351 [WXC50670.1]
GH31 (9): QX201_013283 [WXC53645.1]; QX201_006135 [WXC46436.1]; QX201_005125 (fragment) [WXC45413.1]; QX201_009193 [WXC49513.1]; QX201_005126 (fragment) [WXC45414.1]; QX201_010816 [WXC51112.1]; QX201_004919 [WXC45197.1]; QX201_005489 [WXC45793.1]; QX201_000193 [WXC40354.1]
GH32 (5): QX201_005926 [WXC46233.1]; QX201_010780 [WXC51075.1]; QX201_002381 [WXC42605.1]; QX201_004691 (fragment) [WXC44957.1]; QX201_002699 [WXC42924.1]
GH33 (1): QX201_002081 [WXC42302.1]
GH35 (3): QX201_006681 (fragment) [WXC46960.1]; QX201_005998 [WXC46302.1]; QX201_010095 [WXC50435.1]
GH36 (3): QX201_002074 (Agl2) [WXC42295.1]; QX201_000113 [WXC40274.1]; QX201_001006 [WXC41191.1]
GH37 (3): QX201_003258 (Nth1) [WXC43502.1]; QX201_008787 (fragment) [WXC49099.1]; QX201_008786 (fragment) [WXC49098.1]
GH38 (1): QX201_011213 [WXC51518.1]
GH39 (3): QX201_002017 (fragment) [WXC42236.1]; QX201_005388 (fragment) [WXC45689.1]; QX201_005387 (fragment) [WXC45688.1]
GH43 (10): QX201_010633 [WXC50929.1]; QX201_005306 [WXC45603.1]; QX201_003095 [WXC43335.1]; QX201_005635 [WXC45941.1]; QX201_011643 [WXC51972.1]; QX201_012609 [WXC52954.1]; QX201_005584 [WXC45888.1]; QX201_004259 [WXC44524.1]; QX201_005585 [WXC45889.1]; QX201_006682 [WXC46961.1]
GH43+CBM35 (2): QX201_009022 [WXC49339.1]; QX201_010493 [WXC50801.1]
GH43+CBM6 (1): QX201_012224 [WXC52564.1]
GH43+CBM91 (5): QX201_010664 (fragment) [WXC50959.1]; QX201_010007 [WXC50348.1]; QX201_012152 [WXC52495.1]; QX201_006316 [WXC46603.1]; QX201_012225 [WXC52565.1]
GH45+CBM1 (1): QX201_003064 [WXC43301.1]
GH47 (10): QX201_003292 [WXC43538.1]; QX201_006683 [WXC46962.1]; QX201_006699 [WXC46978.1]; QX201_008981 [WXC49299.1]; QX201_000844 [WXC41026.1]; QX201_008018 [WXC48306.1]; QX201_009573 [WXC49898.1]; QX201_000770 [WXC40949.1]; QX201_000721 [WXC40897.1]; QX201_002173 [WXC42396.1]
GH51 (2): QX201_010793 [WXC51088.1]; QX201_012033 [WXC52375.1]
GH53 (1): QX201_010087 [WXC50428.1]
GH54 (1): QX201_006561 (fragment) [WXC46839.1]
GH54+CBM42 (1): QX201_006562 (fragment) [WXC46840.1]
GH55 (4): QX201_010035 [WXC50376.1]; QX201_013023 [WXC53380.1]; QX201_007734 [WXC48019.1]; QX201_010965 [WXC51264.1]
GH62 (2): QX201_012137 (Axha1) [WXC52480.1]; QX201_010696 [WXC50991.1]
GH63 (1): QX201_008344 [WXC48634.1]
GH64 (2): QX201_002780 [WXC43006.1]; QX201_008549 [WXC48847.1]
GH67 (2): QX201_006340 (fragment) [WXC46628.1]; QX201_006339 (fragment) [WXC46627.1]
GH72 (2): QX201_009261 [WXC49583.1]; QX201_003343 [WXC43594.1]
GH72+CBM43 (1): QX201_002334 [WXC42554.1]
GH74 (1): QX201_010284 (Cel74A) [WXC50608.1]
GH75 (1): QX201_007062 [WXC47342.1]
GH76 (7): QX201_012678 [WXC53028.1]; QX201_004832 [WXC45104.1]; QX201_011426 [WXC51742.1]; QX201_003795 [WXC44060.1]; QX201_007475 [WXC47757.1]; QX201_012797 [WXC53153.1]; QX201_006439 [WXC46724.1]
GH78 (7): QX201_013470 [WXC53827.1]; QX201_004176 [WXC44442.1]; QX201_007801 [WXC48086.1]; QX201_010238 [WXC50563.1]; QX201_004134 [WXC44400.1]; QX201_007756 [WXC48041.1]; QX201_004137 [WXC44403.1]
GH79 (1): QX201_004133 (fragment) [WXC44399.1]
GH81 (1): QX201_005079 [WXC45366.1]
GH88 (1): QX201_005168 [WXC45460.1]
GH93 (2): QX201_006301 [WXC46589.1]; QX201_005640 [WXC45947.1]
GH95 (2): QX201_007791 [WXC48075.1]; QX201_007683 [WXC47968.1]
GH105 (3): QX201_005749 [WXC46057.1]; QX201_000220 [WXC40382.1]; QX201_005428 [WXC45729.1]
GH114 (2): QX201_010261 [WXC50586.1]; QX201_003248 [WXC43492.1]
GH115 (2): QX201_006216 [WXC46515.1]; QX201_006655 (fragment) [WXC46935.1]
GH125 (3): QX201_007090 [WXC47369.1]; QX201_004423 [WXC44687.1]; QX201_004699 [WXC44966.1]
GH127 (1): QX201_005391 [WXC45692.1]
GH128 (4): QX201_002103 [WXC42324.1]; QX201_007077 [WXC47357.1]; QX201_000402 [WXC40566.1]; QX201_010036 [WXC50377.1]
GH132 (2): QX201_001555 [WXC41771.1]; QX201_008202 [WXC48489.1]
GH139 (1): QX201_002757 [WXC42982.1]
GH141 (1): QX201_007667 [WXC47951.1]
GH142+CBMnc (1): QX201_012230 [WXC52570.1]
GH146 (1): QX201_005512 [WXC45815.1]
GH152 (1): QX201_004848 [WXC45121.1]
GH154 (3): QX201_009492 (fragment) [WXC49820.1]; QX201_005166 [WXC45458.1]; QX201_009493 (fragment) [WXC49821.1]
GH162 (1): QX201_011812 (fragment) [WXC52153.1]
GHnc (6): QX201_010121 [WXC50459.1]; QX201_000382 [WXC40544.1]; QX201_003466 [WXC43724.1]; QX201_005259 [WXC45552.1]; QX201_000387 [WXC40549.1]; QX201_012348 [WXC52682.1]
GT1 (17): QX201_007693 (fragment) [WXC47978.1]; QX201_005319 [WXC45617.1]; QX201_007636 [WXC47920.1]; QX201_007191 [WXC47473.1]; QX201_001901 [WXC42116.1]; QX201_002112 [WXC42333.1]; QX201_007935 [WXC48222.1]; QX201_010460 [WXC50772.1]; QX201_001088 [WXC41279.1]; QX201_013517 [WXC53874.1]; QX201_003318 [WXC43568.1]; QX201_009934 [WXC50272.1]; QX201_001750 [WXC41969.1]; QX201_012428 (Atg26) [WXC52761.1]; QX201_010258 [WXC50583.1]; QX201_007738 (fragment) [WXC48023.1]; QX201_008674 [WXC48979.1]
GT2 (18): QX201_003495 (Chs1_1) [WXC43754.1]; QX201_009473 [WXC49801.1]; QX201_006085 (Chs1_2) [WXC46386.1]; QX201_003723 (Chs3) [WXC43986.1]; QX201_010661 (fragment) [WXC50956.1]; QX201_002866 (Chs2) [WXC43093.1]; QX201_002255 [WXC42480.1]; QX201_002256 [WXC42481.1]; QX201_006839 (Dpm1) [WXC47117.1]; QX201_000822 (Gt2) [WXC41002.1]; QX201_004058 [WXC44321.1]; QX201_000042 [WXC40204.1]; QX201_002239 [WXC42464.1]; QX201_006965 [WXC47242.1]; QX201_010885 [WXC51183.1]; QX201_001471 (Chs4) [WXC41681.1]; QX201_012476 [WXC52809.1]; QX201_005780 [WXC46090.1]
GT3 (1): QX201_011205 (Gsy1) [WXC51509.1]
GT4 (5): QX201_001120 (Gpi3) [WXC41310.1]; QX201_007065 [WXC47345.1]; QX201_007321 [WXC47605.1]; QX201_009876 (Alg11) [WXC50211.1]; QX201_001889 (Alg2) [WXC42104.1]
GT8 (6): QX201_002163 [WXC42386.1]; QX201_009982 (Gnt1_2) [WXC50322.1]; QX201_009963 (Gnt1_1) (fragment) [WXC50300.1]; QX201_003673 [WXC43934.1]; QX201_005891 [WXC46199.1]; QX201_012112 [WXC52455.1]
GT15 (4): QX201_003126 [WXC43366.1]; QX201_012782 (Mnt1) [WXC53139.1]; QX201_011839 [WXC52177.1]; QX201_008483 (fragment) [WXC48778.1]
GT17 (1): QX201_008789 [WXC49101.1]
GT20 (3): QX201_008870 [WXC49191.1]; QX201_012516 [WXC52849.1]; QX201_009278 (Tps1) [WXC49600.1]
GT21 (1): QX201_009173 (Gcs1_3) [WXC49493.1]
GT22 (4): QX201_008703 (Gpi10) [WXC49010.1]; QX201_001428 [WXC41635.1]; QX201_008371 [WXC48661.1]; QX201_011318 (Smp3) [WXC51625.1]
GT24 (1): QX201_012532 [WXC52867.1]
GT31 (2): QX201_008960 [WXC49279.1]; QX201_008129 [WXC48414.1]
GT32 (5): QX201_003089 [WXC43329.1]; QX201_006547 [WXC46825.1]; QX201_005254 [WXC45547.1]; QX201_013440 (fragment) [WXC53797.1]; QX201_013046 [WXC53402.1]
GT33 (1): QX201_012815 [WXC53170.1]
GT34 (2): QX201_011278 [WXC51585.1]; QX201_007267 [WXC47551.1]
GT35 (1): QX201_012834 (Gph1) [WXC53188.1]
GT39 (3): QX201_000716 [WXC40891.1]; QX201_001758 [WXC41975.1]; QX201_005293 [WXC45590.1]
GT41 (1): QX201_002199 [WXC42422.1]
GT48 (1): QX201_012539 (Gls1) [WXC52874.1]
GT50 (1): QX201_013093 (Gpi14) [WXC53450.1]
GT57 (2): QX201_008769 [WXC49081.1]; QX201_002914 (Alg8) [WXC43146.1]
GT58 (1): QX201_012790 (Alg3) [WXC53147.1]
GT59 (1): QX201_012775 (Alg10) [WXC53132.1]
GT62 (3): QX201_007115 (Anp1) [WXC47395.1]; QX201_011241 [WXC51546.1]; QX201_003468 [WXC43726.1]
GT64 (2): QX201_007260 (fragment) [WXC47544.1]; QX201_010611 [WXC50909.1]
GT66 (1): QX201_000531 (Stt3) [WXC40698.1]
GT69 (2): QX201_000715 [WXC40890.1]; QX201_006859 [WXC47136.1]
GT71 (4): QX201_003015 [WXC43250.1]; QX201_004554 [WXC44817.1]; QX201_006039 [WXC46340.1]; QX201_007992 [WXC48279.1]
GT76 (1): QX201_013246 (Gpi18) [WXC53607.1]
GT90 (6): QX201_009993 [WXC50334.1]; QX201_000176 [WXC40337.1]; QX201_003666 [WXC43927.1]; QX201_011740 [WXC52075.1]; QX201_004394 [WXC44660.1]; QX201_001625 [WXC41839.1]
GTnc (10): QX201_012352 [WXC52686.1]; QX201_010669 [WXC50964.1]; QX201_010152 [WXC50484.1]; QX201_002484 [WXC42709.1]; QX201_009023 [WXC49340.1]; QX201_003310 [WXC43559.1]; QX201_005424 [WXC45725.1]; QX201_013103 [WXC53460.1]; QX201_004826 [WXC45098.1]; QX201_009940 [WXC50278.1]
PL1 (8): QX201_013204 [WXC53562.1]; QX201_012361 [WXC52697.1]; QX201_001852 [WXC42069.1]; QX201_006685 [WXC46964.1]; QX201_006164 [WXC46466.1]; QX201_005723 [WXC46030.1]; QX201_010229 [WXC50554.1]; QX201_007287 [WXC47571.1]
PL1+CBM1 (1): QX201_010285 [WXC50609.1]
PL3 (7): QX201_005555 [WXC45859.1]; QX201_003370 (fragment) [WXC43623.1]; QX201_010141 [WXC50478.1]; QX201_006686 [WXC46965.1]; QX201_006438 [WXC46723.1]; QX201_002751 [WXC42976.1]; QX201_007944 [WXC48231.1]
PL4 (3): QX201_009355 [WXC49679.1]; QX201_010198 [WXC50527.1]; QX201_001150 (Asd1) [WXC41340.1]
PL9 (1): QX201_005736 [WXC46043.1]
PL20 (1): QX201_010484 [WXC50794.1]
PL26 (1): QX201_005638 [WXC45944.1]
PL42 (2): QX201_010353 [WXC50671.1]; QX201_007843 [WXC48127.1]
CE1 (3): QX201_006630 (fragment) [WXC46908.1]; QX201_010578 [WXC50876.1]; QX201_010088 [WXC50429.1]
CE2 (1): QX201_010166 [WXC50498.1]
CE4 (4): QX201_010884 [WXC51182.1]; QX201_010781 [WXC51076.1]; QX201_008830 [WXC49148.1]; QX201_006231 [WXC46530.1]
CE5 (13): QX201_004118 (fragment) [WXC44384.1]; QX201_004081 [WXC44346.1]; QX201_005948 [WXC46253.1]; QX201_000913 (fragment) [WXC41097.1]; QX201_003072 [WXC43310.1]; QX201_006130 (Cut1) [WXC46431.1]; QX201_000914 (fragment) [WXC41098.1]; QX201_006887 [WXC47162.1]; QX201_007652 [WXC47936.1]; QX201_012333 (fragment) [WXC52668.1]; QX201_005455 [WXC45758.1]; QX201_001798 [WXC42017.1]; QX201_002702 [WXC42927.1]
CE8 (2): QX201_006068 (fragment) [WXC46368.1]; QX201_012019 (fragment) [WXC52362.1]
CE8+CE8+CE8+CE8 (1): QX201_007297 [WXC47581.1]
CE9 (1): QX201_004669 [WXC44935.1]
CE12 (3): QX201_006218 [WXC46517.1]; QX201_010389 [WXC50706.1]; QX201_007925 [WXC48212.1]
CE16 (3): QX201_005534 (fragment) [WXC45838.1]; QX201_006319 [WXC46606.1]; QX201_002718 [WXC42944.1]
CEnc (5): QX201_012343 [WXC52678.1]; QX201_009497 (fragment) [WXC49825.1]; QX201_013122 [WXC53478.1]; QX201_010314 [WXC50634.1]; QX201_010075 [WXC50416.1]
AA1 (12): QX201_002688 (Gip1) [WXC42913.1]; QX201_010577 [WXC50875.1]; QX201_003804 [WXC44069.1]; QX201_013292 [WXC53653.1]; QX201_008282 (Fet3) [WXC48571.1]; QX201_004041 [WXC44304.1]; QX201_010324 (fragment) [WXC50642.1]; QX201_000192 [WXC40353.1]; QX201_006192 [WXC46490.1]; QX201_002468 [WXC42692.1]; QX201_012800 [WXC53155.1]; QX201_002690 (Aurl2) [WXC42915.1]
AA2 (3): QX201_002937 [WXC43171.1]; QX201_004043 (fragment) [WXC44306.1]; QX201_001440 (Ccp1) [WXC41649.1]
AA3 (17): QX201_000260 [WXC40422.1]; QX201_006472 [WXC46756.1]; QX201_010037 [WXC50378.1]; QX201_004682 [WXC44948.1]; QX201_006148 [WXC46449.1]; QX201_006031 [WXC46333.1]; QX201_006336 [WXC46624.1]; QX201_008516 [WXC48813.1]; QX201_009204 (fragment) [WXC49523.1]; QX201_010013 [WXC50354.1]; QX201_005620 [WXC45925.1]; QX201_009205 (fragment) [WXC49524.1]; QX201_005486 [WXC45790.1]; QX201_002050 [WXC42270.1]; QX201_012015 (Aox2) [WXC52358.1]; QX201_006349 [WXC46637.1]; QX201_010313 [WXC50633.1]
AA4 (1): QX201_007785 [WXC48069.1]
AA5 (2): QX201_013447 [WXC53804.1]; QX201_010150 [WXC50482.1]
AA6 (1): QX201_001614 (Alta7) [WXC41828.1]
AA7 (4): QX201_010891 [WXC51189.1]; QX201_010026 [WXC50367.1]; QX201_007312 [WXC47596.1]; QX201_005162 [WXC45454.1]
AA8 (1): QX201_002712 [WXC42938.1]
AA8+AA3 (2): QX201_007955 [WXC48242.1]; QX201_006475 [WXC46759.1]
AA8+AA3+CBM1 (1): QX201_013456 [WXC53813.1]
AA9 (10): QX201_006418 [WXC46704.1]; QX201_002975 (fragment) [WXC43210.1]; QX201_007595 [WXC47878.1]; QX201_010657 [WXC50952.1]; QX201_009348 [WXC49672.1]; QX201_006751 [WXC47032.1]; QX201_007834 [WXC48119.1]; QX201_009676 [WXC50002.1]; QX201_002540 [WXC42762.1]; QX201_006343 [WXC46631.1]
AA9+CBM1 (2): QX201_004225 [WXC44491.1]; QX201_012498 [WXC52831.1]
AA9+CBM18 (1): QX201_009467 [WXC49795.1]
AA11 (4): QX201_006593 [WXC46871.1]; QX201_002795 [WXC43021.1]; QX201_000752 [WXC40928.1]; QX201_009325 [WXC49648.1]
AA12 (2): QX201_013228 [WXC53588.1]; QX201_006628 [WXC46906.1]
AA13 (1): QX201_007752 (Lpmo13A) [WXC48037.1]
AA14 (1): QX201_006821 [WXC47099.1]
AA16 (1): QX201_010837 [WXC51135.1]
CBM1 (2): QX201_003371 [WXC43624.1]; QX201_004211 [WXC44478.1]
CBM1+GH10 (1): QX201_010414 [WXC50731.1]
CBM1+GH5 (1): QX201_006539 (Gh51) [WXC46817.1]
CBM1+GH6 (1): QX201_006338 [WXC46626.1]
CBM13 (1): QX201_007411 [WXC47696.1]
CBM18 (2): QX201_012350 [WXC52684.1]; QX201_010883 [WXC51181.1]
CBM18+CBM18+CBM18 (1): QX201_007554 (fragment) [WXC47837.1]
CBM18+CBM18+CBM18+CBM18+CBM18 (1): QX201_007811 [WXC48096.1]
CBM18+CBM18+GH18 (2): QX201_007735 (fragment) [WXC48020.1]; QX201_007812 [WXC48097.1]
CBM18+CE4+CBM18+CBM18 (2): QX201_009049 [WXC49367.1]; QX201_006966 [WXC47243.1]
CBM18+GH16 (1): QX201_003134 [WXC43375.1]
CBM21 (2): QX201_000018 [WXC40180.1]; QX201_010822 [WXC51120.1]
CBM32+AA5 (3): QX201_000331 [WXC40495.1]; QX201_006262 [WXC46557.1]; QX201_010070 [WXC50411.1]
CBM48 (1): QX201_003250 [WXC43494.1]
CBM48+GH13 (1): QX201_007152 [WXC47434.1]
CBM50 (4): QX201_006242 [WXC46541.1]; QX201_002222 [WXC42447.1]; QX201_002575 [WXC42798.1]; QX201_002604 [WXC42827.1]
CBM50+CBM18+GH18 (2): QX201_012070 [WXC52413.1]; QX201_007545 (fragment) [WXC47828.1]
CBM50+CBM50 (2): QX201_007548 [WXC47831.1]; QX201_004002 [WXC44265.1]
CBM50+CBM50+CBM18+GH18 (1): QX201_004000 [WXC44263.1]
CBM50+CBM50+CBM50 (2): QX201_013413 [WXC53770.1]; QX201_003868 [WXC44133.1]
CBM50+CBM50+CBM50+CBM50+CBM50 (1): QX201_003869 [WXC44134.1]
CBM63 (3): QX201_009944 [WXC50282.1]; QX201_006862 (fragment) [WXC47139.1]; QX201_010666 [WXC50961.1]
CBMnc (1): QX201_011883 [WXC52220.1]